Organism: Tianweitania populi. Proteins placed by automatic annotation (unreviewed entries).

Sub-pathway: phenylpyruvate from prephenate
Step 1 of 1: prephenate dehydratase (EC 4.2.1.51). Genes: GCM10016234_21130 (A0A8J3GKU8)
  prephenate + H(+) = 3-phenylpyruvate + CO2 + H2O [RHEA:21648]

Pathway: L-phenylalanine biosynthesis (amino-acid biosynthesis) in Tianweitania populi.
